EMBL GEMs Sphingopyxis terrae NBRC 15098 203 1: Transport
Organism: Sphingopyxis terrae NBRC 15098 203 1
45 reactions and 27 genes.
The model file names no subsystems; reactions are grouped by the subsystem or pathway that their identifiers have in BiGG, VMH, KEGG or MetaCyc, so a group may be only a fragment of its pathway.

1. 2 Phosphoglycolate transport inout via proton symport (2PGLYCt6)
   H+ [extracellular space] + 2-Phosphoglycolate [extracellular space] ⇌ 2-Phosphoglycolate [cytosol] + H+ [cytosol]

2. Adenosine transport in via proton symport (ADNt2)
   Adenosine [extracellular space] + H+ [extracellular space] → Adenosine [cytosol] + H+ [cytosol]
   Genes: WP_062901676.1

3. L aspartate reversible transport via proton symport (ASPt2r)
   L-Aspartate [extracellular space] + H+ [extracellular space] ⇌ L-Aspartate [cytosol] + H+ [cytosol]
   Genes: WP_003047950.1

4. Calcium efflux  via ABC system (CA2abc1), EC 3.6.3, 3.6.3.8
   ATP [cytosol] + Calcium [cytosol] + H2O [cytosol] → ADP [cytosol] + H+ [cytosol] + Phosphate [cytosol] + Calcium [extracellular space]
   Genes: WP_082820037.1

5. Calcium transport inout via proton antiporter (CAt4)
   Calcium [cytosol] + H+ [extracellular space] ⇌ H+ [cytosol] + Calcium [extracellular space]
   Genes: WP_062901561.1

6. Cadmium transport out via ABC system (CD2abc1), EC 3.6.3.46
   ATP [cytosol] + Cadmium [cytosol] + H2O [cytosol] → ADP [cytosol] + H+ [cytosol] + Phosphate [cytosol] + Cadmium [extracellular space]
   Genes: WP_003046486.1

7. Cadminum transport out via antiport (CD2t4)
   Cadmium [cytosol] + H+ [extracellular space] + Potassium [extracellular space] → H+ [cytosol] + Potassium [cytosol] + Cadmium [extracellular space]
   Genes: WP_062900489.1

8. Choline sulfate transport in via ABC system (CHOLSabc_1)
   ATP [cytosol] + H2O [cytosol] + Choline sulfate [extracellular space] → ADP [cytosol] + H+ [cytosol] + Phosphate [cytosol] + Choline sulfate [cytosol]

9. Citrate transport in via Ni complex (CITt12)
   Citrate [extracellular space] + H+ [extracellular space] + Nickel [extracellular space] → Citrate [cytosol] + H+ [cytosol] + Nickel [cytosol]

10. Cobalt (Co+2) transport via diffusion (extracellular to cytoplasm) (COBALTt5)
   Co2+ [cytosol] ⇌ Co2+ [extracellular space]
   Genes: WP_062901120.1

11. Chromate transport out via proton antiport (CRO4t3)
   H+ [extracellular space] + Chromate [cytosol] → H+ [cytosol] + Chromate [extracellular space]

12. Cytosine transport in via proton symport (CSNt2)
   Cytosine [extracellular space] + H+ [extracellular space] → Cytosine [cytosol] + H+ [cytosol]

13. Cytidine transport in via proton symport (CYTDt2)
   Cytidine [extracellular space] + H+ [extracellular space] → Cytidine [cytosol] + H+ [cytosol]
   Genes: WP_062901676.1

14. Diacetyl transport out via proton antiport (DACTt3)
   H+ [extracellular space] + Diacetyl [cytosol] → H+ [cytosol] + Diacetyl [extracellular space]

15. Dextrin transport in via proton symport (DEXTRINt2)
   H+ [extracellular space] + Dextrin [extracellular space] → H+ [cytosol] + Dextrin [cytosol]

16. Iron (II) transport via ABC system (FE2abc)
   ATP [cytosol] + H2O [cytosol] + Fe2+ [extracellular space] → ADP [cytosol] + Fe2+ [cytosol] + H+ [cytosol] + Phosphate [cytosol]
   Genes: WP_003042868.1 or WP_062901268.1

17. Folate transport via proton simport (FOLt)
   H+ [extracellular space] + Folate [extracellular space] ⇌ H+ [cytosol] + Folate [cytosol]

18. D-fructose transport via PEP:Pyr PTS (FRUpts)
   Phosphoenolpyruvate [cytosol] + D-Fructose [extracellular space] → D-Fructose 1-phosphate [cytosol] + Pyruvate [cytosol]
   Genes: WP_062901396.1

19. Fumarate reversible transport via symport (FUMt2r)
   Fumarate [extracellular space] + H+ [extracellular space] ⇌ Fumarate [cytosol] + H+ [cytosol]
   Genes: WP_003047950.1 or WP_062902008.1

20. D galactose transport in via proton symport (GALt2)
   D-Galactose [extracellular space] + H+ [extracellular space] → D-Galactose [cytosol] + H+ [cytosol]
   Genes: WP_062900904.1

21. D-galacturonate transport via proton symport, reversible (GALURt2r)
   D-Galacturonate [extracellular space] + H+ [extracellular space] ⇌ D-Galacturonate [cytosol] + H+ [cytosol]
   Genes: WP_062901873.1

22. D-glucuronate transport via proton symport, reversible (GLCURt2r)
   D-Glucuronate [extracellular space] + H+ [extracellular space] ⇌ D-Glucuronate [cytosol] + H+ [cytosol]
   Genes: WP_062901873.1

23. L glutamate transport via proton symport  reversible (GLUt2r)
   L-Glutamate [extracellular space] + H+ [extracellular space] ⇌ L-Glutamate [cytosol] + H+ [cytosol]
   Genes: WP_003047950.1

24. Na+/glutamate symport (GLUt4)
   L-Glutamate [extracellular space] + Sodium [extracellular space] → L-Glutamate [cytosol] + Sodium [cytosol]
   Genes: WP_003047950.1

25. Glycine transport via ABC system (GLYabcpp)
   ATP [cytosol] + H2O [cytosol] + Glycine [periplasm] → ADP [cytosol] + Glycine [cytosol] + H+ [cytosol] + Phosphate [cytosol]
   Genes: WP_037553300.1 and WP_037553304.1 and WP_037553400.1

26. Glycine betaine transport via proton symport, reversible (GLYBt2r)
   Glycine betaine [extracellular space] + H+ [extracellular space] ⇌ Glycine betaine [cytosol] + H+ [cytosol]

27. Hexadecanoate transport via proton symport (HDCAt2pp)
   H+ [periplasm] + Hexadecanoate (n-C16:0) [periplasm] → H+ [cytosol] + Hexadecanoate (n-C16:0) [cytosol]
   Genes: WP_062901426.1

28. Inositol transport in via proton symport (INSTt2)
   H+ [extracellular space] + Myo-Inositol [extracellular space] ⇌ H+ [cytosol] + Myo-Inositol [cytosol]

29. L malate reversible transport via proton symport (MALt2r)
   H+ [extracellular space] + L-Malate [extracellular space] ⇌ H+ [cytosol] + L-Malate [cytosol]
   Genes: WP_003047950.1 or WP_062902008.1

30. Malate transport via diffusion (periplasm to cytosol) (MALtpp)
   H+ [periplasm] + L-Malate [periplasm] ⇌ H+ [cytosol] + L-Malate [cytosol]

31. MALTHPabc
   ATP [cytosol] + H2O [cytosol] + Maltoheptaose [extracellular space] → ADP [cytosol] + H+ [cytosol] + Maltoheptaose [cytosol] + Phosphate [cytosol]

32. Magnesium transport in/out via permease (no H+) (MGt5)
   Magnesium [extracellular space] → Magnesium [cytosol]
   Genes: WP_062901120.1 or WP_062903248.1

33. Manganese transport in via proton symport (MNt2)
   H+ [extracellular space] + Mn2+ [extracellular space] → H+ [cytosol] + Mn2+ [cytosol]
   Genes: WP_062903055.1

34. Sodium proton antiporter (H:NA is 2) (NAt3_2)
   Sodium [cytosol] + 2 H+ [extracellular space] → 2 H+ [cytosol] + Sodium [extracellular space]
   Genes: WP_082819826.1

35. Pdima translocase (PDIMAT)
   Phthiocerol dimycocerosate A (Mtb) [cytosol] → Phthiocerol dimycocerosate A (Mtb) [extracellular space]

36. Phosphate transport via ABC system (PIabc), EC 3.6.3.27
   ATP [cytosol] + H2O [cytosol] + Phosphate [extracellular space] → ADP [cytosol] + H+ [cytosol] + 2 Phosphate [cytosol]
   Genes: WP_058812153.1

37. Nicotinamide riboside transport into periplasm (RNAMtex)
   N Ribosylnicotinamide C11H15N2O5 [extracellular space] → N Ribosylnicotinamide C11H15N2O5 [periplasm]

38. Nicotinamide riboside transport (RNAMtpp)
   N Ribosylnicotinamide C11H15N2O5 [periplasm] → N Ribosylnicotinamide C11H15N2O5 [cytosol]
   Genes: WP_062903094.1

39. SKMt2
   H+ [extracellular space] + Shikimate [extracellular space] ⇌ H+ [cytosol] + Shikimate [cytosol]
   Genes: WP_082819959.1

40. Sulfate transport in via proton symport (SO4t2)
   H+ [extracellular space] + Sulfate [extracellular space] → H+ [cytosol] + Sulfate [cytosol]
   Genes: WP_062901298.1

41. Sulfur diffusion (St)
   Sulfur [extracellular space] ⇌ Sulfur [cytosol]
   Genes: none (spontaneous)

42. Thymidine transport in via proton symport (THMDt2)
   H+ [extracellular space] + Thymidine [extracellular space] → H+ [cytosol] + Thymidine [cytosol]
   Genes: WP_062901676.1

43. Zinc transport out via antiport (ZN2t4)
   Zinc [cytosol] + H+ [extracellular space] + Potassium [extracellular space] → H+ [cytosol] + Potassium [cytosol] + Zinc [extracellular space]
   Genes: WP_062900489.1

44. Copper transport via ABC system (Cuabc), EC 3.6.3.4
   ATP [cytosol] + H2O [cytosol] + Cu2+ [extracellular space] → ADP [cytosol] + Cu2+ [cytosol] + H+ [cytosol] + Phosphate [cytosol]
   Genes: WP_062901614.1

45. Copper export via ATPase (Cut1), EC 3.6.3.4
   ATP [cytosol] + Cu2+ [cytosol] + H2O [cytosol] → ADP [cytosol] + H+ [cytosol] + Phosphate [cytosol] + Cu2+ [extracellular space]
   Genes: WP_003046408.1 or WP_037553293.1 or WP_062901614.1